# Protein homeostasis > ubiquitin-proteasome system > ubiquitin-fold protein conjugation > Cullin-based ubiquitylation complexes > CUL4-DDB1 E3 ubiquitin ligase complexes > substrate adaptor activities > substrate adaptor (OZS3)

Organism: Solanum lycopersicum
Source: MapMan bin assignment (MapMan store resource 539)

Genes assigned to this bin (1):
- Solyc06g008110

Identifier: 19.2.2.8.3.4.1
Parent bin: Protein homeostasis > ubiquitin-proteasome system > ubiquitin-fold protein conjugation > Cullin-based ubiquitylation complexes > CUL4-DDB1 E3 ubiquitin ligase complexes > substrate adaptor activities
